Organism: Mus musculus (translated from human by orthology)
Modification: phosphorylation
Evidence: text mining, prediction, high-throughput screens or automatic expansion of pathway diagrams; not curated as such by hand; the effect may be indirect

Proteins and sites reported downstream:
- Tp53: Ser389 [Sparser; PMID 24890041]

Upstream protein: Ssrp1
Protein name: FACT complex subunit SSRP1